# Lipid metabolism > lipid degradation > fatty acid degradation > core beta-oxidation > multifunctional enzyme (MFP)

Organism: Selaginella moellendorffii
Source: MapMan bin assignment (PLAZA 5.0)

Genes assigned to this bin (2):
- SMO347G0625
- SMO347G0065

Identifier: 5.7.3.2.2
Parent bin: Lipid metabolism > lipid degradation > fatty acid degradation > core beta-oxidation
